L-methionine biosynthesis via salvage pathway in Priestia koreensis

Class: Amino-acid biosynthesis. Proteins placed by automatic annotation (unreviewed entries).

Sub-pathway: S-methyl-5-thio-alpha-D-ribose 1-phosphate from S-methyl-5'-thioadenosine (hydrolase route)
Step 1 of 2: adenosylhomocysteine nucleosidase (EC 3.2.2.9); methylthioadenosine nucleosidase (EC 3.2.2.16). Genes: mtnN (AMD01_13915, A0A0M0KYE9)
  S-methyl-5'-thioadenosine + H2O = 5-(methylsulfanyl)-D-ribose + adenine [RHEA:13617]
  S-adenosyl-L-homocysteine + H2O = S-(5-deoxy-D-ribos-5-yl)-L-homocysteine + adenine [RHEA:17805]
  5'-deoxyadenosine + H2O = 5-deoxy-D-ribose + adenine [RHEA:29859]
Step 2 of 2: S-methyl-5-thioribose kinase (EC 2.7.1.100). Genes: mtnK (AMD01_01665, A0A0M0LHX0)
  5-(methylsulfanyl)-D-ribose + ATP = 5-(methylsulfanyl)-alpha-D-ribose 1-phosphate + ADP + H(+) [RHEA:22312]

Sub-pathway: L-methionine from S-methyl-5-thio-alpha-D-ribose 1-phosphate
Step 1 of 6: S-methyl-5-thioribose-1-phosphate isomerase (EC 5.3.1.23). Genes: mtnA (AMD01_01660, A0A0M0LHP5)
  5-(methylsulfanyl)-alpha-D-ribose 1-phosphate = 5-(methylsulfanyl)-D-ribulose 1-phosphate [RHEA:19989]
Step 2 of 6: methylthioribulose 1-phosphate dehydratase (EC 4.2.1.109). Genes: mtnB (AMD01_01690, A0A0M0LHQ1)
  5-(methylsulfanyl)-D-ribulose 1-phosphate = 5-methylsulfanyl-2,3-dioxopentyl phosphate + H2O [RHEA:15549]
Step 3 of 6: 2,3-diketo-5-methylthiopentyl-1-phosphate enolase (EC 5.3.2.5). Genes: mtnW (AMD01_01680, A0A0M0LHH6)
  5-methylsulfanyl-2,3-dioxopentyl phosphate = 2-hydroxy-5-methylsulfanyl-3-oxopent-1-enyl phosphate [RHEA:18769]
Step 4 of 6: 2-hydroxy-3-keto-5-methylthiopentenyl-1-phosphate phosphatase (EC 3.1.3.87). Genes: mtnX (AMD01_01685, A0A0M0LHE7)
  2-hydroxy-5-methylsulfanyl-3-oxopent-1-enyl phosphate + H2O = 1,2-dihydroxy-5-(methylsulfanyl)pent-1-en-3-one + phosphate [RHEA:14481]
Step 5 of 6: acireductone dioxygenase (Fe(2+)-requiring) (EC 1.13.11.54); acireductone dioxygenase (Ni(2+)-requiring) (EC 1.13.11.53). Genes: mtnD (AMD01_01695, A0A0M0LHX5)
  1,2-dihydroxy-5-(methylsulfanyl)pent-1-en-3-one + O2 = 4-methylsulfanyl-2-oxobutanoate + formate + 2 H(+) [RHEA:24504]
  1,2-dihydroxy-5-(methylsulfanyl)pent-1-en-3-one + O2 = 3-(methylsulfanyl)propanoate + CO + formate + 2 H(+) [RHEA:14161]
